# MICU2
Organism: Homo sapiens
Evidence: text mining, prediction, high-throughput screens or automatic expansion of pathway diagrams; not curated as such by hand
Identifier: Q8IYU8
Protein name: Calcium uptake protein 2, mitochondrial

Text-mined or predicted regulation:
Transcription factors without a cited paper, each regulates transcription of MICU2: CEBPA, E2F4, EGR1, ETS1, FOS, GATA2, HNF4A, STAT1, TFAP2C [PAZAR, DoRothEA confidence D]; CTCF [ARACNe-GTEx, PAZAR, DoRothEA confidence D]; ELF1 [ENCODE-proximal]; FOXA1 [HOCOMOCO, JASPAR, PAZAR, DoRothEA confidence C]